Organism: Lotus japonicus
Source: MapMan bin assignment (PLAZA 5.0)

Genes assigned to this bin (2):
- Lj1g0021036
- Lj5g0001855

MapMan bin: Cell cycle organisation > DNA replication > elongation > single-stranded-DNA binding RPA complex > component RPA3
Identifier: 13.2.3.5.3
Parent bin: Cell cycle organisation > DNA replication > elongation > single-stranded-DNA binding RPA complex
